Organism: Musa acuminata
Source: MapMan bin assignment (PLAZA 5.0)

Genes assigned to this bin (4):
Ma06_g26600, Ma01_g23630, Ma04_g39650, Ma01_g03610

MapMan bin: Solute transport > porins > outer membrane porin (OEP24)
Identifier: 24.4.4
Parent bin: Solute transport > porins
